Organism: Manihot esculenta
Source: MapMan bin assignment (MapMan store resource 540)

Genes assigned to this bin (1):
- LOC110599954 (uncharacterized LOC110599954)

MapMan bin: RNA biosynthesis > RNA polymerase II-dependent transcription > transcription initiation > SNAP snRNA transcription factor complex > component SNAPC4
Identifier: 15.3.3.7.3
Parent bin: RNA biosynthesis > RNA polymerase II-dependent transcription > transcription initiation > SNAP snRNA transcription factor complex
